# Nicotinate and nicotinamide metabolism - Leisingera caerulea
KEGG pathway lcae00760
Organism: Leisingera caerulea (Prokaryotes > Bacteria > Alphaproteobacteria > Leisingera)
Genes are placed on KEGG's reference pathway by orthology. The organism may not use every step.
Class: Metabolism > Metabolism of cofactors and vitamins

NAD biosynthesis, aspartate => quinolinate => NAD (module M00115, complete in this genome)
(1) L-Aspartate => Iminoaspartate. L-Aspartate + Oxygen <=> Iminoaspartate + Hydrogen peroxide (R00481, EC 1.4.3.16). Catalysed by L-aspartate oxidase: K3721_02140.
(2) Iminoaspartate => Quinolinate. Quinolinate + 2 H2O + Orthophosphate <=> Iminoaspartate + Glycerone phosphate (R04292, EC 2.5.1.72). Catalysed by quinolinate synthase: nadA (K3721_02145).
(3) Quinolinate => Nicotinate D-ribonucleotide. Nicotinate D-ribonucleotide + Diphosphate + CO2 <=> Quinolinate + 5-Phospho-alpha-D-ribose 1-diphosphate (R03348, EC 2.4.2.19). Catalysed by nicotinate-nucleotide pyrophosphorylase (carboxylating): nadC (K3721_02135).
(4) Nicotinate D-ribonucleotide <=> Deamino-NAD+. ATP + Nicotinate D-ribonucleotide <=> Diphosphate + Deamino-NAD+ (R03005, EC 2.7.7.18). Catalysed by nicotinate-nucleotide adenylyltransferase: K3721_14815.
(5) Deamino-NAD+ => NAD+. ATP + Deamino-NAD+ + Ammonia <=> AMP + Diphosphate + NAD+ (R00189, EC 6.3.1.5). Catalysed by NAD+ synthase: K3721_14990.

Further reactions
Maleic acid <=> Fumarate (R01087, EC 5.2.1.1). Catalysed by maleate isomerase: K3721_15340, eutA (K3721_19430), K3721_19820.
Succinate semialdehyde => Succinate. Succinate semialdehyde + NAD+ + H2O <=> Succinate + NADH + H+ (R00713, EC 1.2.1.16). Catalysed by succinate-semialdehyde dehydrogenase / glutarate-semialdehyde dehydrogenase: K3721_01590.
Succinate semialdehyde => Succinate. Succinate semialdehyde + NADP+ + H2O <=> Succinate + NADPH + H+ (R00714, EC 1.2.1.16, 1.2.1.79). Catalysed by succinate-semialdehyde dehydrogenase / glutarate-semialdehyde dehydrogenase: K3721_01590.
Nicotinate D-ribonucleotide <=> Nicotinate. Nicotinate D-ribonucleotide + Diphosphate + ADP + Orthophosphate <=> Nicotinate + 5-Phospho-alpha-D-ribose 1-diphosphate + ATP + H2O + H+ (R01724, EC 6.3.4.21). Catalysed by nicotinate phosphoribosyltransferase: pncB (K3721_16780).
Nicotinate D-ribonucleotide => Nicotinate D-ribonucleoside. Nicotinate D-ribonucleotide + H2O <=> Nicotinate D-ribonucleoside + Orthophosphate (R03346, EC 3.1.3.5). Catalysed by 5'/3'-nucleotidase: surE (K3721_10910); 5'-nucleotidase / UDP-sugar diphosphatase: K3721_06755.
Nicotinate D-ribonucleoside <=> Nicotinate. Nicotinate D-ribonucleoside + Orthophosphate <=> Nicotinate + alpha-D-Ribose 1-phosphate + H+ (R02295, EC 2.4.2.1). Catalysed by purine-nucleoside phosphorylase: deoD (K3721_03510).
Deamino-NAD+ => Nicotinate D-ribonucleotide. Deamino-NAD+ + H2O <=> AMP + Nicotinate D-ribonucleotide (R03004, EC 3.6.1.22, 3.6.1.9). Catalysed by NAD+ diphosphatase: nudC (K3721_02765); nucleoside triphosphate diphosphatase: mazG (K3721_10075).
Nicotinamide => Nicotinate. Nicotinamide + H2O <=> Nicotinate + Ammonia (R01268, EC 3.5.1.19). Catalysed by nicotinamidase/pyrazinamidase: pncA (K3721_16790).
NAD+ => Nicotinamide D-ribonucleotide. NAD+ + H2O <=> AMP + Nicotinamide D-ribonucleotide (R00103, EC 3.6.1.22, 3.6.1.9). Catalysed by NAD+ diphosphatase: nudC; nucleoside triphosphate diphosphatase: mazG.
Nicotinamide D-ribonucleotide <=> NAD+. ATP + Nicotinamide D-ribonucleotide <=> Diphosphate + NAD+ (R00137, EC 2.7.7.18). Catalysed by nicotinate-nucleotide adenylyltransferase: K3721_14815.
NAD+ => NADP+. ATP + NAD+ <=> ADP + NADP+ (R00104, EC 2.7.1.23). Catalysed by NAD+ kinase: K3721_06590.
NAD+ <=> NADP+. NADPH + NAD+ <=> NADP+ + NADH (R00112, EC 1.6.1.1). Catalysed by NAD(P) transhydrogenase: sthA (K3721_16475).
NAD+ => Nicotinamide. NAD+ + Histone N6-acetyl-L-lysine + H2O <=> Nicotinamide + Histone-L-lysine + O-Acetyl-ADP-ribose + H+ (R10633, EC 2.3.1.286). Catalysed by NAD-dependent protein deacetylase/lipoamidase: K3721_05075.
NAD+ => Nicotinamide. NAD+ + Protein N6-acetyl-L-lysine + H2O <=> Nicotinamide + Protein lysine + O-Acetyl-ADP-ribose + H+ (R10634, EC 2.3.1.286). Catalysed by NAD-dependent protein deacetylase/lipoamidase: K3721_05075.
NAD+ <=> NADP+. NADPH + NAD+ + H+ <=> NADP+ + NADH + H+ (R13176, EC 7.1.1.1). Catalysed by proton-translocating NAD(P)+ transhydrogenase subunit alpha: K3721_11290, K3721_20530; proton-translocating NAD(P)+ transhydrogenase subunit beta: K3721_11285, K3721_20535.
Nicotinamide D-ribonucleotide => Nicotinate D-ribonucleotide. Nicotinamide D-ribonucleotide + H2O <=> Nicotinate D-ribonucleotide + Ammonia (R02322, EC 3.5.1.42). Catalysed by nicotinamide-nucleotide amidase: K3721_09110.
Nicotinamide D-ribonucleotide => Nicotinamide-beta-riboside. Nicotinamide D-ribonucleotide + H2O <=> Nicotinamide-beta-riboside + Orthophosphate (R02323, EC 3.1.3.5). Catalysed by 5'/3'-nucleotidase: surE; 5'-nucleotidase / UDP-sugar diphosphatase: K3721_06755.
Nicotinamide-beta-riboside <=> Nicotinamide. Nicotinamide-beta-riboside + Orthophosphate <=> Nicotinamide + alpha-D-Ribose 1-phosphate (R02294, EC 2.4.2.1). Catalysed by purine-nucleoside phosphorylase: deoD.

Modules complete in this genome
NAD biosynthesis, aspartate => quinolinate => NAD (M00115)
